Glyoxylate and dicarboxylate metabolism - Gelria sp. Kuro-4
KEGG pathway gek00630
Organism: Gelria sp. Kuro-4 (Prokaryotes > Bacteria > Clostridia > Gelria)
Derived from the reference map by orthology, which does not show that the pathway is active here.
Only part of this genome's gene assignments is listed here.
Class: Metabolism > Carbohydrate metabolism

[Propanoyl-CoA metabolism, propanoyl-CoA => succinyl-CoA (module M00741, partly present)]
1) Propanoyl-CoA => (S)-Methylmalonyl-CoA. Reaction R01859.
2) (S)-Methylmalonyl-CoA => (R)-Methylmalonyl-CoA. (R)-Methylmalonyl-CoA <=> (S)-Methylmalonyl-CoA (R02765, EC 5.1.99.1). Catalysed by methylmalonyl-CoA/ethylmalonyl-CoA epimerase: kuro4_17990.
3) (R)-Methylmalonyl-CoA <=> Succinyl-CoA (R00833, EC 5.4.99.2). Catalysed by methylmalonyl-CoA mutase, N-terminal domain: kuro4_17960; methylmalonyl-CoA mutase, C-terminal domain: kuro4_17970.

[Further reactions]
  (2S)-Ethylmalonyl-CoA <=> (2R)-Ethylmalonyl-CoA (R09979, EC 5.1.99.1). Catalysed by methylmalonyl-CoA/ethylmalonyl-CoA epimerase: kuro4_17990.
  Glyoxylate + L-Glutamate => 2-Oxoglutarate + Glycine. Glycine + 2-Oxoglutarate <=> Glyoxylate + L-Glutamate (R00372, EC 2.6.1.44, 2.6.1.-). Catalysed by alanine-glyoxylate transaminase / serine-glyoxylate transaminase / serine-pyruvate transaminase: agxT (kuro4_09310); 2-aminoadipate transaminase: kuro4_05330.
  Glyoxylate => Glycine. L-Alanine + Glyoxylate <=> Pyruvate + Glycine (R00369, EC 2.6.1.44, 2.6.1.-). Catalysed by alanine-glyoxylate transaminase / serine-glyoxylate transaminase / serine-pyruvate transaminase: agxT; 2-aminoadipate transaminase: kuro4_05330.
  Glycine => L-Serine. 5,10-Methylenetetrahydrofolate + Glycine + H2O <=> Tetrahydrofolate + L-Serine (R00945, EC 2.1.2.1). Catalysed by glycine hydroxymethyltransferase: kuro4_08800.
  L-Serine + Glyoxylate <=> Hydroxypyruvate + Glycine (R00588, EC 2.6.1.45). Catalysed by alanine-glyoxylate transaminase / serine-glyoxylate transaminase / serine-pyruvate transaminase: agxT.
  Hydroxypyruvate => D-Glycerate. D-Glycerate + NAD+ <=> Hydroxypyruvate + NADH + H+ (R01388, EC 1.1.1.26). Catalysed by glyoxylate reductase: kuro4_09580, kuro4_26750.
  Glycine => Ammonia. Glycine + Tetrahydrofolate + NAD+ <=> 5,10-Methylenetetrahydrofolate + Ammonia + CO2 + NADH + H+ (R01221, EC 1.4.1.27). Catalysed by dihydrolipoyl dehydrogenase: acoL_1 (kuro4_02330), acoL_2 (kuro4_02920).
  L-Glutamate => L-threo-3-Methylaspartate. L-threo-3-Methylaspartate <=> L-Glutamate (R00262, EC 5.4.99.1). Catalysed by methylaspartate mutase epsilon subunit: kuro4_25050.
  Glycolate <=> Glyoxylate. Glycolate + NAD+ <=> Glyoxylate + NADH + H+ (R00717, EC 1.1.1.26). Catalysed by glyoxylate reductase: kuro4_09580, kuro4_26750.
  L-Glutamate => L-Glutamine. ATP + L-Glutamate + Ammonia <=> ADP + Orthophosphate + L-Glutamine (R00253, EC 6.3.1.2). Catalysed by glutamine synthetase: kuro4_22160.
  D-Glycerate <=> 2-Hydroxy-3-oxopropanoate. D-Glycerate + NAD+ <=> 2-Hydroxy-3-oxopropanoate + NADH + H+ (R01745, EC 1.1.1.60). Catalysed by 2-hydroxy-3-oxopropionate reductase: yhaE (kuro4_20370).
  D-Glycerate <=> 2-Hydroxy-3-oxopropanoate. D-Glycerate + NADP+ <=> 2-Hydroxy-3-oxopropanoate + NADPH + H+ (R01747, EC 1.1.1.60). Catalysed by 2-hydroxy-3-oxopropionate reductase: yhaE.
  D-Glycerate => 2-Phospho-D-glycerate. D-Glycerate + ATP <=> 2-Phospho-D-glycerate + ADP (R08572, EC 2.7.1.165). Catalysed by glycerate 2-kinase: kuro4_14380; glycerate 2-kinase: kuro4_28230.
  4-Hydroxy-2-oxoglutarate <=> Pyruvate + Glyoxylate (R00470, EC 4.1.3.42). Catalysed by 2-dehydro-3-deoxyphosphogluconate aldolase / (4S)-4-hydroxy-2-oxoglutarate aldolase: kuro4_13790.
